Pathway: Phosphonate and phosphinate metabolism - Clostridium saccharobutylicum
KEGG pathway csb00440
Organism: Clostridium saccharobutylicum (Prokaryotes > Bacteria > Clostridia > Clostridium)
Genes are placed on KEGG's reference pathway by orthology. The organism may not use every step.
Class: Metabolism > Metabolism of other amino acids

[Reactions]
  Phosphoenolpyruvate <=> 3-Phosphonopyruvate (R00661, EC 5.4.2.9). Catalysed by phosphoenolpyruvate phosphomutase / 2-hydroxyethylphosphonate cytidylyltransferase: ppm (CLSA_c08730).
  3-Phosphonopyruvate => Phosphonoacetaldehyde. 3-Phosphonopyruvate <=> Phosphonoacetaldehyde + CO2 (R04053, EC 4.1.1.82). Catalysed by phosphonopyruvate decarboxylase: bcpC (CLSA_c08740).
  2-Aminoethylphosphonate => Phosphonoacetaldehyde. 2-Aminoethylphosphonate + Pyruvate <=> Phosphonoacetaldehyde + L-Alanine (R04152, EC 2.6.1.37). Catalysed by 2-aminoethylphosphonate-pyruvate transaminase: CLSA_c08750.
